L-phenylalanine degradation in Pseudaestuariivita atlantica

Class: Amino-acid degradation. Proteins placed by automatic annotation (unreviewed entries).

Sub-pathway: acetoacetate and fumarate from L-phenylalanine
Step 1 of 6: phenylalanine 4-monooxygenase (EC 1.14.16.1). Genes: ATO11_08600 (A0A0L1JR96)
  (6R)-L-erythro-5,6,7,8-tetrahydrobiopterin + L-phenylalanine + O2 = (4aS,6R)-4a-hydroxy-L-erythro-5,6,7,8-tetrahydrobiopterin + L-tyrosine [RHEA:20273]

Not placed at a step:
Other members. Genes: ATO11_17115 (A0A0L1JKQ9)
